A KEGG organism pathway
Organism: Arthrobacter caoxuetaonis (Prokaryotes > Bacteria > Actinomycetota > Arthrobacter)
Projected from a reference pathway through KEGG orthologs, so not all of it need apply to this organism.

[Genes]
- arc (NF551_08630): proteasome ATPase [K13527]
- prcA (NF551_08650): proteasome subunit alpha [K03432; EC 3.4.25.1]
- prcB (NF551_08645): proteasome subunit beta [K03433; EC 3.4.25.1]

This pathway is Proteasome - Arthrobacter caoxuetaonis.
KEGG pathway acao03050
Class: Genetic Information Processing > Folding, sorting and degradation
